Pathway: Citrate cycle (TCA cycle) - Pantoea vagans C9-1
KEGG pathway pva00020
Organism: Pantoea vagans C9-1 (Prokaryotes > Bacteria > Enterobacteria > Pantoea)
Derived from the reference map by orthology, which does not show that the pathway is active here.
Class: Metabolism > Carbohydrate metabolism

Citrate cycle (TCA cycle, Krebs cycle) (module M00009, complete in this genome):
Step 1: Acetyl-CoA + Oxaloacetate <=> Citrate. Citrate + CoA <=> Acetyl-CoA + H2O + Oxaloacetate (R00351, EC 2.3.3.1). Catalysed by citrate synthase: gltA (Pvag_0543).
Step 2: Citrate <=> Isocitrate. Citrate <=> cis-Aconitate + H2O (R01325, EC 4.2.1.3). Catalysed by aconitate hydratase 2 / 2-methylisocitrate dehydratase: acnB (Pvag_0154); aconitate hydratase A / 2-methylisocitrate dehydratase: acnA (Pvag_1492). Then: Isocitrate <=> cis-Aconitate + H2O (R01900, EC 4.2.1.3). Catalysed by aconitate hydratase 2 / 2-methylisocitrate dehydratase: acnB; aconitate hydratase A / 2-methylisocitrate dehydratase: acnA. Alternatively: Citrate <=> Isocitrate (R01324, EC 4.2.1.3). Catalysed by aconitate hydratase 2 / 2-methylisocitrate dehydratase: acnB; aconitate hydratase A / 2-methylisocitrate dehydratase: acnA.
Step 3: Isocitrate => 2-Oxoglutarate. Isocitrate + NADP+ <=> Oxalosuccinate + NADPH + H+ (R01899, EC 1.1.1.42). Catalysed by isocitrate dehydrogenase: icdA (Pvag_0940). Then: Oxalosuccinate <=> 2-Oxoglutarate + CO2 (R00268, EC 1.1.1.42). Catalysed by isocitrate dehydrogenase: icdA. Alternatively: Isocitrate + NADP+ <=> 2-Oxoglutarate + CO2 + NADPH + H+ (R00267, EC 1.1.1.42). Catalysed by isocitrate dehydrogenase: icdA.
Step 4: 2-Oxoglutarate + Enzyme N6-(lipoyl)lysine => [Dihydrolipoyllysine-residue succinyltransferase] S-succinyldihydrolipoyllysine. 2-Oxoglutarate + Thiamin diphosphate <=> 3-Carboxy-1-hydroxypropyl-ThPP + CO2 (R00621, EC 1.2.4.2). Catalysed by 2-oxoglutarate dehydrogenase E1 component: sucA (Pvag_0548). Then: 3-Carboxy-1-hydroxypropyl-ThPP + Enzyme N6-(lipoyl)lysine <=> [Dihydrolipoyllysine-residue succinyltransferase] S-succinyldihydrolipoyllysine + Thiamin diphosphate (R03316, EC 1.2.4.2). Catalysed by 2-oxoglutarate dehydrogenase E1 component: sucA. Alternatively: 2-Oxoglutarate + Enzyme N6-(lipoyl)lysine <=> [Dihydrolipoyllysine-residue succinyltransferase] S-succinyldihydrolipoyllysine + CO2 (R01700, EC 1.2.4.2). Catalysed by 2-oxoglutarate dehydrogenase E1 component: sucA.
Step 5: [Dihydrolipoyllysine-residue succinyltransferase] S-succinyldihydrolipoyllysine <=> Succinyl-CoA + Enzyme N6-(dihydrolipoyl)lysine. Succinyl-CoA + Enzyme N6-(dihydrolipoyl)lysine <=> CoA + [Dihydrolipoyllysine-residue succinyltransferase] S-succinyldihydrolipoyllysine (R02570, EC 2.3.1.61). Catalysed by 2-oxoglutarate dehydrogenase E2 component (dihydrolipoamide succinyltransferase): sucB (Pvag_0549).
Step 6: Enzyme N6-(dihydrolipoyl)lysine <=> Enzyme N6-(lipoyl)lysine. Enzyme N6-(dihydrolipoyl)lysine + NAD+ <=> Enzyme N6-(lipoyl)lysine + NADH + H+ (R07618, EC 1.8.1.4). Catalysed by dihydrolipoyl dehydrogenase: lpdA (Pvag_0149).
Step 7: Succinyl-CoA <=> Succinate. ATP + Succinate + CoA <=> ADP + Orthophosphate + Succinyl-CoA (R00405, EC 6.2.1.5). Catalysed by succinyl-CoA synthetase alpha subunit: sucD (Pvag_0551); succinyl-CoA synthetase beta subunit: sucC (Pvag_0550).
Step 8: Succinate <=> Fumarate. Quinone + Succinate <=> Hydroquinone + Fumarate (R02164, EC 1.3.5.1). Catalysed by succinate dehydrogenase flavoprotein subunit: sdhA (Pvag_0546); succinate dehydrogenase iron-sulfur subunit: sdhB (Pvag_0547); succinate dehydrogenase cytochrome b subunit: sdhC (Pvag_0544); succinate dehydrogenase membrane anchor subunit: sdhD (Pvag_0545).
Step 9: Fumarate <=> (S)-Malate. (S)-Malate <=> Fumarate + H2O (R01082, EC 4.2.1.2). Catalysed by fumarate hydratase, class I: fumB (Pvag_pPag30228); fumarate hydratase, class II: fumC (Pvag_1259).
Step 10: (S)-Malate => Oxaloacetate. (S)-Malate + NAD+ <=> Oxaloacetate + NADH + H+ (R00342, EC 1.1.1.37). Catalysed by malate dehydrogenase: mdh (Pvag_2806). Alternatively: (S)-Malate + Quinone <=> Oxaloacetate + Hydroquinone (R00361, EC 1.1.5.4). Catalysed by malate dehydrogenase (quinone): mqo (Pvag_3095), mqo (Pvag_pPag30235).

Pyruvate oxidation, pyruvate => acetyl-CoA (module M00307, complete in this genome):
Step 1: Pyruvate + Thiamin diphosphate => 2-(alpha-Hydroxyethyl)thiamine diphosphate. Pyruvate + Thiamin diphosphate <=> 2-(alpha-Hydroxyethyl)thiamine diphosphate + CO2 (R00014, EC 1.2.4.1). Catalysed by pyruvate dehydrogenase E1 component: aceE (Pvag_0147).
Step 2: 2-(alpha-Hydroxyethyl)thiamine diphosphate + Enzyme N6-(lipoyl)lysine <=> [Dihydrolipoyllysine-residue acetyltransferase] S-acetyldihydrolipoyllysine + Thiamin diphosphate (R03270, EC 1.2.4.1). Catalysed by pyruvate dehydrogenase E1 component: aceE.
Step 3: [Dihydrolipoyllysine-residue acetyltransferase] S-acetyldihydrolipoyllysine <=> Acetyl-CoA + Enzyme N6-(dihydrolipoyl)lysine. Acetyl-CoA + Enzyme N6-(dihydrolipoyl)lysine <=> CoA + [Dihydrolipoyllysine-residue acetyltransferase] S-acetyldihydrolipoyllysine (R02569, EC 2.3.1.12). Catalysed by pyruvate dehydrogenase E2 component (dihydrolipoyllysine-residue acetyltransferase): aceF (Pvag_0148).
- Alternative to steps 1-3: Pyruvate => Acetyl-CoA. Pyruvate + CoA + NAD+ <=> Acetyl-CoA + CO2 + NADH + H+ (R00209, EC 1.2.1.104). Catalysed by pyruvate dehydrogenase E1 component: aceE; dihydrolipoyl dehydrogenase: lpdA; pyruvate dehydrogenase E2 component (dihydrolipoyllysine-residue acetyltransferase): aceF.
Step 4: Enzyme N6-(dihydrolipoyl)lysine <=> Enzyme N6-(lipoyl)lysine. Reaction R07618 (lpdA), as in step 6 of module M00009.

Further reactions:
- Oxaloacetate => Phosphoenolpyruvate. ATP + Oxaloacetate <=> ADP + Phosphoenolpyruvate + CO2 (R00341, EC 4.1.1.49). Catalysed by phosphoenolpyruvate carboxykinase (ATP): pckA (Pvag_2949).

Modules complete in this genome:
- Citrate cycle, first carbon oxidation, oxaloacetate => 2-oxoglutarate (M00010)
- Citrate cycle, second carbon oxidation, 2-oxoglutarate => oxaloacetate (M00011)
- Gluconeogenesis, oxaloacetate => fructose-6P (M00003)
- Citrate cycle (TCA cycle, Krebs cycle) (M00009)
- Pyruvate oxidation, pyruvate => acetyl-CoA (M00307)
